Pyruvate oxidation in Wujia chipingensis NSJ-4

Genome GCF_014337155.1 (Clostridia); 5 of 10 orthologous groups present.

- PorA, Pyruvate:ferredoxin oxidoreductase or related 2-oxoacid:ferredoxin oxidoreductase, alpha subunit (COG0674; EC 1.2.7.1): H9Q76_RS03270 (WP_196021110.1, 393 aa)
  2 oxidized [2Fe-2S]-[ferredoxin] + pyruvate + CoA = 2 reduced [2Fe-2S]-[ferredoxin] + acetyl-CoA + CO2 + H(+)
- PorB, Pyruvate:ferredoxin oxidoreductase or related 2-oxoacid:ferredoxin oxidoreductase, beta subunit (COG1013; EC 1.2.7.1): H9Q76_RS03265 (WP_021985674.1, 310 aa)
  2 oxidized [2Fe-2S]-[ferredoxin] + pyruvate + CoA = 2 reduced [2Fe-2S]-[ferredoxin] + acetyl-CoA + CO2 + H(+)
- PorG, Pyruvate:ferredoxin oxidoreductase or related 2-oxoacid:ferredoxin oxidoreductase, gamma subunit (COG1014; EC 1.2.7.1): H9Q76_RS03280 (WP_021985671.1, 190 aa), H9Q76_RS12690 (WP_118734694.1, 191 aa), H9Q76_RS13625 (WP_249321321.1, 196 aa)
  2 oxidized [2Fe-2S]-[ferredoxin] + pyruvate + CoA = 2 reduced [2Fe-2S]-[ferredoxin] + acetyl-CoA + CO2 + H(+)
- PorD, Pyruvate:ferredoxin oxidoreductase or related 2-oxoacid:ferredoxin oxidoreductase, delta subunit (COG1144; EC 1.2.7.1): H9Q76_RS03275 (WP_021985672.1, 102 aa), H9Q76_RS09780 (WP_249321025.1, 261 aa)
  2 oxidized [2Fe-2S]-[ferredoxin] + pyruvate + CoA = 2 reduced [2Fe-2S]-[ferredoxin] + acetyl-CoA + CO2 + H(+)
- PflD, Pyruvate-formate lyase (COG1882; EC 2.3.1.54): H9Q76_RS09390 (WP_021985869.1, 758 aa)
  formate + acetyl-CoA = pyruvate + CoA
Not found in this genome: AcoB (COG0022), AceF (COG0508), AcoA (COG1071), AceE (COG2609), PDC1 (COG3961)
